Protein biosynthesis > organelle machinery > plastidial ribosome > large ribosomal subunit proteome > component psRPL3
Asparagus officinalis, MapMan bin assignment (PLAZA 5.0)

Identifier: 17.7.2.1.3
Parent bin: Protein biosynthesis > organelle machinery > plastidial ribosome > large ribosomal subunit proteome

Genes assigned to this bin (1):
- evm.TU.AsparagusV1_08.2969.V1.1
